Glutamate biosynthesis V

Organism: Glycine soja
Source: Plant Reactome R-GSO-1119420; GO: L-glutamate biosynthetic process (GO:0097054)

Inferred computationally, by protein orthology, from the curated rice pathway; names of forms and residue numbers follow that pathway's proteins.

Part of: Amino acid biosynthesis

Steps:

(1) L-glutamine+2-oxaloglutarate+ 2 reduced ferredoxins->2 L-glutamate+2 oxidized ferredoxins
Inputs: 2 a reduced ferredoxin + L-Gln + 2OG
Outputs: 2 L-Glu + 2 an oxidized ferredoxin
Compartment: plastid stroma
Enzyme or catalyst: Homologues of glutamate synthase (ferredoxin) (LOC_OS07G46460.1), glutamate synthase (ferredoxin) activity (EC 1.4.7.1)
Where:
  L-Gln = L-glutamine zwitterion
  2OG = 2-oxoglutarate(2-)
  L-Glu = L-glutamate(1-)
  Homologues of glutamate synthase (ferredoxin) (LOC_OS07G46460.1) = any of LOC114406643, LOC114400728
Follows, from another pathway: Formation of L-Gln from L-Glu in cytosol (in Glutamine biosynthesis I)

Members (2): LOC114400728, LOC114406643